Pathway: DNA replication - Macaca thibetana thibetana (Pere David's macaque)
KEGG pathway mthb03030
Organism: Macaca thibetana thibetana (Pere David's macaque) (Eukaryotes > Animals > Mammals > Primates)
Genes are placed on KEGG's reference pathway by orthology. The organism may not use every step.
Class: Genetic Information Processing > Replication and repair

Genes
MCM5 (126963911): DNA replication licensing factor MCM5 [K02209; EC 5.6.2.3]
MCM7 (126950465): DNA replication licensing factor MCM7 isoform X1 [K02210; EC 5.6.2.3]
MCM4 (126960749): DNA replication licensing factor MCM4 [K02212; EC 5.6.2.3]
POLA1 (126946705): DNA polymerase alpha subunit A [K02320; EC 2.7.7.7]
POLA2 (126935571): DNA polymerase alpha subunit B [K02321]
POLE (126930578): DNA polymerase epsilon subunit 1 [K02324; EC 2.7.7.7]
POLE2 (126958509): DNA polymerase epsilon subunit 2 [K02325; EC 2.7.7.7]
POLE3 (126937539): DNA polymerase epsilon subunit 3 [K02326; EC 2.7.7.7]
SPIB (126943092): transcription factor Spi-B isoform X1 [K02327; EC 2.7.7.7]
POLD2 (126950161): DNA polymerase delta subunit 2 [K02328]
MCM3 (126953678): DNA replication licensing factor MCM3 isoform X1 [K02541; EC 5.6.2.3]
MCM6 (126932232): DNA replication licensing factor MCM6 [K02542; EC 5.6.2.3]
PRIM1 (126930388): DNA primase small subunit [K02684; EC 2.7.7.102]
PRIM2 (126953296): DNA primase large subunit [K02685]
SSBP1 (126949657): single-stranded DNA-binding protein, mitochondrial isoform X1 [K03111]
RNASEH1 (126933869): ribonuclease HI [K03469; EC 3.1.26.4]
POLD3 (126935073): DNA polymerase delta subunit 3 [K03504]
POLD4 (126935427): DNA polymerase delta subunit 4 isoform X1 [K03505]
POLE4 (126933989): DNA polymerase epsilon subunit 4 [K03506; EC 2.7.7.7]
FEN1 (126935484): flap endonuclease-1 [K04799; EC 3.1.-.-]
PCNA (126929128): proliferating cell nuclear antigen [K04802]
RPA1 (126938865): replication protein A 70 kDa DNA-binding subunit [K07466]
126946522: LOW QUALITY PROTEIN: replication protein A 70 kDa DNA-binding subunit-like [K07466]
RPA2 (126957857): replication protein A 32 kDa subunit isoform X1 [K10739]
126942367: replication protein A 14 kDa subunit-like [K10740]
RPA3 (126949966): replication protein A 14 kDa subunit [K10740]
RPA4 (126945263): replication protein A 30 kDa subunit [K10741]
DNA2 (126963157): DNA replication ATP-dependent helicase/nuclease Dna2 [K10742; EC 5.6.2.3, 3.1.-.-]
RNASEH2A (126942734): ribonuclease H2 subunit A [K10743; EC 3.1.26.4]
RNASEH2B (126940452): ribonuclease H2 subunit B [K10744]
RNASEH2C (126935397): ribonuclease H2 subunit C [K10745]
LIG1 (126943547): DNA ligase 1 isoform X1 [K10747; EC 6.5.1.1, 6.5.1.6, 6.5.1.7]
RFC1 (126954649): replication factor C subunit 1 isoform X1 [K10754]
RFC4 (126946422): replication factor C subunit 4 [K10755]
RFC2 (126950376): replication factor C subunit 2 [K10755]
RFC5 (126930658): replication factor C subunit 5 isoform X1 [K10756]
RFC3 (126940309): replication factor C subunit 3 isoform X1 [K10756]
